Translation factors in Methylotuvimicrobium alcaliphilum 20Z

Genome GCF_000968535.2 (Gammaproteobacteria); 12 of 21 orthologous groups present.

- TufA, Translation elongation factor EF-Tu, a GTPase (COG0050): MEALZ_RS16380 (WP_014149775.1, 396 aa)
- Pth, Peptidyl-tRNA hydrolase (COG0193; EC 3.1.1.29): MEALZ_RS15180 (WP_014149534.1, 193 aa)
  an N-acyl-L-alpha-aminoacyl-tRNA + H2O = an N-acyl-L-amino acid + a tRNA + H(+)
- PrfA, Protein chain release factor RF1 (COG0216): MEALZ_RS16500 (WP_014149793.1, 361 aa)
- Efp, Translation elongation factor P (EF-P)/translation initiation factor 5A (eIF-5A) (COG0231): MEALZ_RS13555 (WP_014149218.1, 188 aa), MEALZ_RS14490 (WP_014149403.1, 189 aa)
- Tsf, Translation elongation factor EF-Ts (COG0264): MEALZ_RS14430 (WP_014149391.1, 294 aa)
- InfC, Translation initiation factor IF-3 (COG0290): MEALZ_RS04330 (WP_014147391.1, 167 aa)
- InfA, Translation initiation factor IF-1 (COG0361): MEALZ_RS12660 (WP_014149038.1, 72 aa)
- FusA, Translation elongation factor EF-G, a GTPase (COG0480): MEALZ_RS15625 (WP_014149626.1, 694 aa), MEALZ_RS16385 (WP_046061217.1, 698 aa)
- InfB, Translation initiation factor IF-2, a GTPase (COG0532): MEALZ_RS04525 (WP_014147428.1, 869 aa)
- PrfB, Protein chain release factor PrfB (COG1186): MEALZ_RS21840 (WP_162472936.1, 365 aa)
- eRF1, Peptide chain release factor 1 (eRF1) (COG1503): MEALZ_RS12470 (WP_046061147.1, 386 aa)
- PrfC, Peptide chain release factor RF-3 (COG4108): MEALZ_RS04050 (WP_014147332.1, 526 aa)
Not found in this genome: SUI1 (COG0023), SUI2 (COG1093), GCD2 (COG1184), GCD7 (COG1601), TIF6 (COG1976), EFB1 (COG2092), SelB (COG3276), TEF1 (COG5256), GCD11 (COG5257)
